CDP-diacylglycerol biosynthesis in Blastochloris viridis

Class: Phospholipid metabolism. Proteins placed by automatic annotation (unreviewed entries).

Sub-pathway: CDP-diacylglycerol from sn-glycerol 3-phosphate
Step 3 of 3: phosphatidate cytidylyltransferase (EC 2.7.7.41). Genes: cdsA (BVIRIDIS_18780, A0A0S4Q5C1)
  a 1,2-diacyl-sn-glycero-3-phosphate + CTP + H(+) = a CDP-1,2-diacyl-sn-glycerol + diphosphate [RHEA:16229]
